Histidine metabolism in Thermoanaerobacter pseudethanolicus ATCC 33223
Subsystem of AGORA2 Thermoanaerobacter pseudethanolicus ATCC 33223, a genome-scale metabolic model of Thermoanaerobacter pseudethanolicus ATCC 33223, version 2.01. It holds 13 reactions and 13 genes.

- ATP + 5-Phospho-alpha-D-ribose 1-diphosphate → Diphosphate + 1-(5-Phosphoribosyl)-ATP in the cytosol. ATP phosphoribosyltransferase (EC 2.4.2.17), encoded by TETH39_RS02655 or (TETH39_RS02650 and unknown gene).
- H2O + 1-(5-Phosphoribosyl)-ATP → H+ + Diphosphate + 1-(5-Phosphoribosyl)-AMP in the cytosol. phosphoribosyl-ATP pyrophosphatase (EC 3.6.1.31), encoded by TETH39_RS02690 and TETH39_RS02690.
- H2O + 1-(5-Phosphoribosyl)-AMP → 1-(5-Phosphoribosyl)-5-[(5-phosphoribosylamino)methylideneamino]imidazole-4-carboxamide in the cytosol. phosphoribosyl-AMP cyclohydrolase (EC 3.5.4.19), encoded by TETH39_RS02690 and TETH39_RS02690.
- 1-(5-Phosphoribosyl)-5-[(5-phosphoribosylamino)methylideneamino]imidazole-4-carboxamide ⇌ 5-[(5-phospho-1-deoxyribulos-1-ylamino)methylideneamino]-1-(5-phosphoribosyl)imidazole-4-carboxamide in the cytosol. 1-(5-phosphoribosyl)-5-[(5-phosphoribosylamino)methylideneamino)imidazole-4-carboxamide isomerase (EC 5.3.1.16), encoded by TETH39_RS02680.
- L-glutamine + 5-[(5-phospho-1-deoxyribulos-1-ylamino)methylideneamino]-1-(5-phosphoribosyl)imidazole-4-carboxamide → 5-Amino-1-(5-Phospho-D-ribosyl)imidazole-4-carboxamide + D-erythro-1-(Imidazol-4-yl)glycerol 3-phosphate + L-glutamate + H+ in the cytosol. Imidazole-glycerol-3-phosphate synthase (EC 2.4.2.-), encoded by TETH39_RS02685 and TETH39_RS02675.
- D-erythro-1-(Imidazol-4-yl)glycerol 3-phosphate → H2O + 3-(Imidazol-4-yl)-2-oxopropyl phosphate in the cytosol. imidazoleglycerol-phosphate dehydratase (EC 4.2.1.19), encoded by TETH39_RS02670.
- 2-Oxoglutarate + L-Histidinol phosphate ⇌ L-glutamate + 3-(Imidazol-4-yl)-2-oxopropyl phosphate in the cytosol. Histidinol-phosphate aminotransferase (EC 2.6.1.9), encoded by TETH39_RS02665 and unknown gene.
- H2O + L-Histidinol phosphate → L-Histidinol + phosphate in the cytosol. histidinol-phosphatase (EC 3.1.3.15), encoded by TETH39_RS00745.
- L-Histidinol + NAD+ ⇌ H+ + L-Histidinal + NADH in the cytosol. L-histidinol:NAD+ oxidoreductase, encoded by TETH39_RS02660.
- H2O + L-Histidinal + NAD+ → 2 H+ + L-histidine + NADH in the cytosol. L-histidinal:NAD+ oxidoreductase, encoded by TETH39_RS02660.
- L-histidine → Ammonium + Urocanate in the cytosol. Histidase (EC 4.3.1.3), encoded by TETH39_RS07575.
- H2O + Urocanate → 4-Imidazolone-5-propanoate in the cytosol. Urocanase (EC 4.2.1.49), encoded by TETH39_RS09380.
- 4-Imidazolone-5-propanoate + H2O → N-Formimidoyl-L-glutamate + H+ in the cytosol. Imidazolonepropionase (EC 3.5.2.7), encoded by TETH39_RS09370.

Genes: TETH39_RS02655, TETH39_RS02650, TETH39_RS07575, TETH39_RS02660, TETH39_RS00745, TETH39_RS02665, TETH39_RS02685, TETH39_RS02675, TETH39_RS02670, TETH39_RS09370, TETH39_RS02690, TETH39_RS02680, TETH39_RS09380